3',5'-cyclic di-GMP biosynthesis in Achromobacter dolens

Class: Purine metabolism. Proteins placed by automatic annotation (unreviewed entries).

Member: diguanylate cyclase (EC 2.7.7.65). Genes: dosC (LMG26841_05337, A0A6S7EPJ2)
  2 GTP = 3',3'-c-di-GMP + 2 diphosphate [RHEA:24898]
